Organism: Pseudomonas tructae. Proteins placed by automatic annotation (unreviewed entries).

Member: gamma-glutamyltransferase (EC 2.3.2.2); glutathione gamma-glutamate hydrolase (EC 3.4.19.13). Genes: ggt (EXN22_04920, A0A411MDY3)
  an N-terminal (5-L-glutamyl)-[peptide] + an alpha-amino acid = 5-L-glutamyl amino acid + an N-terminal L-alpha-aminoacyl-[peptide] [RHEA:23904]
  glutathione + H2O = L-cysteinylglycine + L-glutamate [RHEA:28807]
  an S-substituted glutathione + H2O = an S-substituted L-cysteinylglycine + L-glutamate [RHEA:59468]
Member: glutathione gamma-glutamate hydrolase (EC 3.4.19.13); gamma-glutamyltransferase (EC 2.3.2.2). Genes: ggt (EXN22_02740, A0A411MCW5)
  glutathione + H2O = L-cysteinylglycine + L-glutamate [RHEA:28807]
  an S-substituted glutathione + H2O = an S-substituted L-cysteinylglycine + L-glutamate [RHEA:59468]
  an N-terminal (5-L-glutamyl)-[peptide] + an alpha-amino acid = 5-L-glutamyl amino acid + an N-terminal L-alpha-aminoacyl-[peptide] [RHEA:23904]

Pathway: glutathione metabolism (sulfur metabolism) in Pseudomonas tructae.
